Organism: Lucilia cuprina. Proteins placed by automatic annotation (unreviewed entries).

Member: glutamate synthase (NADH) (EC 1.4.1.14). Genes: FF38_01116 (A0A0L0CI34), FF38_06238 (A0A0L0CLJ3)
  2 L-glutamate + NAD(+) = L-glutamine + 2-oxoglutarate + NADH + H(+) [RHEA:13753]

Pathway: nitrogen metabolism (energy metabolism) in Lucilia cuprina.
